A KEGG organism pathway
Organism: Leuconostoc mesenteroides subsp. mesenteroides ATCC 8293 (Prokaryotes > Bacteria > Bacilli > Leuconostoc)
Projected from a reference pathway through KEGG orthologs, so not all of it need apply to this organism.

Reaction sequence 1 (genes listed for only part of it):
1) Geranylgeranyl diphosphate => Prephytoene diphosphate. 2 Geranylgeranyl diphosphate <=> Diphosphate + Prephytoene diphosphate (R02065, EC 2.5.1.32). Catalysed by 15-cis-phytoene synthase: LEUM_1047.
2) Prephytoene diphosphate => 15-cis-Phytoene. Prephytoene diphosphate <=> Diphosphate + 15-cis-Phytoene (R04218, EC 2.5.1.32). Catalysed by 15-cis-phytoene synthase: LEUM_1047.
3) 15-cis-Phytoene => 15,9'-dicis-Phytofluene. Reaction R09653. No gene is listed for this step.
4) 15,9'-dicis-Phytofluene => 9,15,9'-tricis-zeta-Carotene. Reaction R09654. No gene is listed for this step.
5) 9,15,9'-tricis-zeta-Carotene => 9,9'-dicis-zeta-Carotene. Reaction R09655. No gene is listed for this step.
6) 9,9'-dicis-zeta-Carotene => 7,9,9'-tricis-Neurosporene. Reaction R09656. No gene is listed for this step.
7) 7,9,9'-tricis-Neurosporene => 7,9,7',9'-tetracis-Lycopene. Reaction R09658. No gene is listed for this step.
8) 7,9,7',9'-tetracis-Lycopene => Lycopene. Reaction R07512. No gene is listed for this step.
9) From the product of step 2: 15-cis-Phytoene => all-trans-Phytofluene. 15-cis-Phytoene + Acceptor <=> all-trans-Phytofluene + Reduced acceptor (R09692, EC 1.3.99.28, 1.3.99.29, 1.3.99.31). Catalysed by phytoene desaturase: LEUM_1046.
10) all-trans-Phytofluene => all-trans-zeta-Carotene. all-trans-Phytofluene + Acceptor <=> all-trans-zeta-Carotene + Reduced acceptor (R04787, EC 1.3.99.28, 1.3.99.29, 1.3.99.31). Catalysed by phytoene desaturase: LEUM_1046.
11) all-trans-zeta-Carotene => all-trans-Neurosporene. all-trans-zeta-Carotene + Reduced acceptor + Oxygen <=> all-trans-Neurosporene + 2 H2O + Acceptor (R04798, EC 1.3.99.26, 1.3.99.28, 1.3.99.31). Catalysed by phytoene desaturase: LEUM_1046.
12) all-trans-Neurosporene => Lycopene. all-trans-Neurosporene + Reduced acceptor + Oxygen <=> Lycopene + Acceptor + 2 H2O (R04800, EC 1.3.99.26, 1.3.99.31). Catalysed by phytoene desaturase: LEUM_1046.

Further reactions:
Prephytoene diphosphate => 15-cis-Phytoene. Prephytoene diphosphate <=> all-trans-Phytoene + Diphosphate (R07270, EC 2.5.1.32). Catalysed by 15-cis-phytoene synthase: LEUM_1047.

Name of this pathway: Carotenoid biosynthesis - Leuconostoc mesenteroides subsp. mesenteroides ATCC 8293
KEGG pathway lme00906
Class: Metabolism > Metabolism of terpenoids and polyketides

Modules complete in this genome:
Lycopene biosynthesis, geranylgeranyl-PP => lycopene (M00097)
